Propanoate degradation in Ktedonosporobacter rubrisoli

Class: Organic acid metabolism. Proteins placed by automatic annotation (unreviewed entries).

Member: methylisocitrate lyase (EC 4.1.3.30). Genes: prpB (EPA93_19375, A0A4P6K6G2)
  (2S,3R)-3-hydroxybutane-1,2,3-tricarboxylate = pyruvate + succinate [RHEA:16809]
